A KEGG organism pathway
Organism: Bradyrhizobium commune (Prokaryotes > Bacteria > Alphaproteobacteria > Bradyrhizobium)
Derived from the reference map by orthology, which does not show that the pathway is active here.

Genes
  secY (IC761_14630): preprotein translocase subunit SecY [K03076]
  secE (IC761_14445): preprotein translocase subunit SecE [K03073]
  secG (IC761_17030): preprotein translocase subunit SecG [K03075]
  IC761_13125: preprotein translocase subunit SecD [K03072]
  secD (IC761_17355): protein translocase subunit SecD [K03072]
  secF (IC761_17360): protein translocase subunit SecF [K03074]
  yajC (IC761_17350): preprotein translocase subunit YajC [K03210]
  yidC (IC761_04175): membrane protein insertase YidC [K03217]
  secA (IC761_02960): preprotein translocase subunit SecA [K03070; EC 7.4.2.8]
  secB (IC761_00985): protein-export chaperone SecB [K03071]
  ffh (IC761_01765): signal recognition particle protein [K03106; EC 3.6.5.4]
  ftsY (IC761_01805): signal recognition particle-docking protein FtsY [K03110]
  IC761_17295: twin-arginine translocase TatA/TatE family subunit [K03116]
  tatB (IC761_17300): twin-arginine translocase subunit TatB [K03117]
  tatC (IC761_17305): twin-arginine translocase subunit TatC [K03118]
  lepB (IC761_34110): signal peptidase I [K03100; EC 3.4.21.89]
  lepB (IC761_13485): signal peptidase I [K03100; EC 3.4.21.89]
  lepB (IC761_15975): signal peptidase I [K03100; EC 3.4.21.89]
  IC761_31590: signal peptidase II [K03101; EC 3.4.23.36]
  IC761_28575: SMP-30/gluconolactonase/LRE family protein

The pathway described above: Protein export - Bradyrhizobium commune
KEGG pathway bcou03060
Class: Genetic Information Processing > Folding, sorting and degradation
